A KEGG organism pathway
Organism: Agaricus bisporus var. burnettii JB137-S8 (Eukaryotes > Fungi > Basidiomycetes > Agaricomycetes)
The steps and any description are KEGG's general ones. This genome's genes are matched to them by orthology.

Reaction sequence 1 (genes listed for only part of it)
1) (6Z,9Z,12Z,15Z,18Z,21Z)-Tetracosahexaenoyl-CoA => (2E,6Z,9Z,12Z,15Z,18Z,21Z)-Tetracosaheptaenoyl-CoA. (6Z,9Z,12Z,15Z,18Z,21Z)-Tetracosahexaenoyl-CoA + Oxygen <=> (2E,6Z,9Z,12Z,15Z,18Z,21Z)-Tetracosaheptaenoyl-CoA + Hydrogen peroxide (R07934, EC 1.3.3.6). Catalysed by acyl-CoA oxidase: AGABI1DRAFT_108106 (AGABI1DRAFT108106), AGABI1DRAFT_43395 (AGABI1DRAFT43395), AGABI1DRAFT_79987 (AGABI1DRAFT79987).
2) (2E,6Z,9Z,12Z,15Z,18Z,21Z)-Tetracosaheptaenoyl-CoA => (3R,6Z,9Z,12Z,15Z,18Z,21Z)-3-Hydroxytetracosahexaenoyl-CoA. Reaction R07935. No gene is listed for this step.
3) (3R,6Z,9Z,12Z,15Z,18Z,21Z)-3-Hydroxytetracosahexaenoyl-CoA => (6Z,9Z,12Z,15Z,18Z,21Z)-3-Oxotetracosahexaenoyl-CoA. Reaction R07936. No gene is listed for this step.
4) (6Z,9Z,12Z,15Z,18Z,21Z)-3-Oxotetracosahexaenoyl-CoA => (4Z,7Z,10Z,13Z,16Z,19Z)-Docosahexaenoyl-CoA. (4Z,7Z,10Z,13Z,16Z,19Z)-Docosahexaenoyl-CoA + Acetyl-CoA <=> CoA + (6Z,9Z,12Z,15Z,18Z,21Z)-3-Oxotetracosahexaenoyl-CoA (R07937, EC 2.3.1.16, 2.3.1.176). Catalysed by acetyl-CoA acyltransferase 1: AGABI1DRAFT_112317 (AGABI1DRAFT112317), AGABI1DRAFT_32206 (AGABI1DRAFT32206), AGABI1DRAFT_51517 (AGABI1DRAFT51517); sterol carrier protein 2: AGABI1DRAFT_110046 (AGABI1DRAFT110046).
5) New starting compound: (6Z,9Z,12Z,15Z,18Z)-Tetracosapentaenoyl-CoA => (2E,6Z,9Z,12Z,15Z,18Z)-Tetracosahexaenoyl-CoA. (6Z,9Z,12Z,15Z,18Z)-Tetracosapentaenoyl-CoA + Oxygen <=> (2E,6Z,9Z,12Z,15Z,18Z)-Tetracosahexaenoyl-CoA + Hydrogen peroxide (R07950, EC 1.3.3.6). Catalysed by acyl-CoA oxidase: AGABI1DRAFT_108106, AGABI1DRAFT_43395, AGABI1DRAFT_79987.
6) (2E,6Z,9Z,12Z,15Z,18Z)-Tetracosahexaenoyl-CoA => (3R,6Z,9Z,12Z,15Z,18Z)-3-Hydroxytetracosapentaenoyl-CoA. Reaction R07951. No gene is listed for this step.
7) (3R,6Z,9Z,12Z,15Z,18Z)-3-Hydroxytetracosapentaenoyl-CoA => (6Z,9Z,12Z,15Z,18Z)-3-Oxotetracosapentaenoyl-CoA. Reaction R07952. No gene is listed for this step.
8) (6Z,9Z,12Z,15Z,18Z)-3-Oxotetracosapentaenoyl-CoA => (4Z,7Z,10Z,13Z,16Z)-Docosapentaenoyl-CoA. (4Z,7Z,10Z,13Z,16Z)-Docosapentaenoyl-CoA + Acetyl-CoA <=> CoA + (6Z,9Z,12Z,15Z,18Z)-3-Oxotetracosapentaenoyl-CoA (R07953, EC 2.3.1.16, 2.3.1.176). Catalysed by acetyl-CoA acyltransferase 1: AGABI1DRAFT_112317, AGABI1DRAFT_32206, AGABI1DRAFT_51517; sterol carrier protein 2: AGABI1DRAFT_110046.

Further reactions
- 3-Oxostearoyl-CoA + NADPH + H+ => NADP+ + 3-Hydroxyoctadecanoyl-CoA. 3-Oxostearoyl-CoA + NADPH + H+ <=> 3-Hydroxyoctadecanoyl-CoA + NADP+ (R07759, EC 1.1.1.330). Catalysed by 17beta-estradiol 17-dehydrogenase / very-long-chain 3-oxoacyl-CoA reductase: AGABI1DRAFT_112492 (AGABI1DRAFT112492).
- 3-Hydroxyoctadecanoyl-CoA => (2E)-Octadecenoyl-CoA. 3-Hydroxyoctadecanoyl-CoA <=> (2E)-Octadecenoyl-CoA + H2O (R07760, EC 4.2.1.134). Catalysed by very-long-chain (3R)-3-hydroxyacyl-CoA dehydratase: AGABI1DRAFT_71504 (AGABI1DRAFT71504).
- Stearoyl-CoA => Oleoyl-CoA. Stearoyl-CoA + 2 Ferrocytochrome b5 + Oxygen + 2 H+ <=> Oleoyl-CoA + 2 Ferricytochrome b5 + 2 H2O (R02222, EC 1.14.19.1). Catalysed by stearoyl-CoA desaturase (Delta-9 desaturase): AGABI1DRAFT_116253 (AGABI1DRAFT116253), AGABI1DRAFT_117491 (AGABI1DRAFT117491), AGABI1DRAFT_122023 (AGABI1DRAFT122023).
- Links Oleoyl-CoA and Linoleoyl-CoA. Oleoyl-CoA + 2 Ferrocytochrome b5 + Oxygen + 2 H+ <=> Linoleoyl-CoA + 2 Ferricytochrome b5 + 2 H2O (R11043, EC 1.14.19.6). Catalysed by omega-6 fatty acid desaturase / acyl-lipid omega-6 desaturase (Delta-12 desaturase): AGABI1DRAFT_113988 (AGABI1DRAFT113988).
- Palmitoyl-CoA => Palmitoleoyl-CoA. Palmitoyl-CoA + 2 Ferrocytochrome b5 + Oxygen + 2 H+ <=> Palmitoleoyl-CoA + 2 Ferricytochrome b5 + 2 H2O (R12173, EC 1.14.19.1). Catalysed by stearoyl-CoA desaturase (Delta-9 desaturase): AGABI1DRAFT_116253, AGABI1DRAFT_117491, AGABI1DRAFT_122023.

This pathway is Biosynthesis of unsaturated fatty acids - Agaricus bisporus var. burnettii JB137-S8.
KEGG pathway abp01040
Class: Metabolism > Lipid metabolism
